Organism: Physcomitrium patens
Source: MapMan bin assignment (MapMan store resource 542)

Genes assigned to this bin (1):
- pp3c17_13810v3.1

MapMan bin: Lipid metabolism > sphingolipid metabolism > sphingolipid transport > glycolipid transfer protein (GLTP)
Identifier: 5.4.4.2
Parent bin: Lipid metabolism > sphingolipid metabolism > sphingolipid transport
